Clusters of the STRING functional association network
Organism: Juglans regia

Sodium Bile acid symporter family, and Vps55/LEPROT: LOC108979470, LOC108985325, LOC108985405, LOC108988950, LOC108995395, LOC109001002, LOC109004845, LOC109005211, LOC109006422, LOC109007384, LOC109010882, LOC109017689, LOC109021502
Sodium Bile acid symporter family: LOC108985325, LOC108988950, LOC108995395, LOC109007384, LOC109010882, LOC109017689, LOC109021502
Signal recognition particle, and SRP-dependent cotranslational protein targeting to membrane, signal sequence recognition: LOC108979962, LOC108980600, LOC108993924, LOC109018317, LOC109019780
Vps55/LEPROT, and Enhancer of rudimentary: LOC108979470, LOC109001002, LOC109004845, LOC109005211, LOC109006422
Mixed, incl. PPPDE putative peptidase domain, and Double-stranded DNA-binding domain: LOC108981250, LOC108983085, LOC108985952, LOC108988586, LOC108991611, LOC108991738, LOC108994397, LOC108994423, LOC108994890, LOC108994889, LOC108995570, LOC108995577, LOC108996579, LOC108999513, LOC108999855, LOC109003306, LOC109006038, LOC109006272, LOC109006919, LOC109009769, LOC109012421, LOC109013655, LOC109017204, LOC109017844, LOC109019934, LOC109020108
Mixed, incl. Double-stranded DNA-binding domain, and Endoribonuclease inhibitor activity: LOC108981250, LOC108983085, LOC108994397, LOC108994890, LOC108994889, LOC108995577, LOC108996579, LOC109006272, LOC109006919, LOC109009769, LOC109013655, LOC109017204, LOC109017844, LOC109019934, LOC109020108
Mixed, incl. Double-stranded DNA-binding domain, and Endoribonuclease inhibitor activity: LOC108983085, LOC108994397, LOC108994890, LOC108994889, LOC108995577, LOC108996579, LOC109006919, LOC109013655, LOC109017204, LOC109017844
Double-stranded DNA-binding domain, and Endoribonuclease inhibitor activity: LOC108994397, LOC108995577, LOC109006919, LOC109013655, LOC109017204
PPPDE putative peptidase domain, and deNEDDylase activity: LOC108985952, LOC108988586, LOC108991611, LOC108991738, LOC108994423, LOC108995570, LOC108999513, LOC108999855, LOC109003306, LOC109006038, LOC109012421
PPPDE putative peptidase domain: LOC108988586, LOC108991611, LOC108994423, LOC108995570, LOC108999513
Mixed, incl. Zinc finger domain, and Mono-/di-acylglycerol lipase, N-terminal: LOC108979232, LOC108979259, LOC108979808, LOC108981487, LOC108982052, LOC108984418, LOC108985135, LOC108985191, LOC108985515, LOC108985693, LOC108986848, LOC108988238, LOC108994360, LOC108994781, LOC108994912, LOC108996821, LOC108997015, LOC108997087, LOC108997150, LOC108999311, LOC109000490, LOC109001819, LOC109002830, LOC109003572, LOC109003935, LOC109004483, LOC109004511, LOC109004955, LOC109004962, LOC109005252, LOC109006225, LOC109009744, LOC109011802, LOC109012500, LOC109012595, LOC109013074, LOC109013103, LOC109015449, LOC109016519, LOC109017224, LOC109019938, LOC109020051, LOC109020066, LOC109020065, LOC109021066
Mixed, incl. Zinc finger domain, and Carbonate dehydratase activity: LOC108979808, LOC108981487, LOC108982052, LOC108984418, LOC108985135, LOC108985191, LOC108985515, LOC108985693, LOC108988238, LOC108994360, LOC108994912, LOC108997015, LOC108997087, LOC108997150, LOC108999311, LOC109001819, LOC109002830, LOC109003935, LOC109004955, LOC109005252, LOC109006225, LOC109009744, LOC109011802, LOC109012500, LOC109012595, LOC109013074, LOC109013103, LOC109015449, LOC109016519, LOC109019938, LOC109020051, LOC109020066, LOC109020065, LOC109021066
Zinc finger domain, and Mono-/di-acylglycerol lipase, N-terminal: LOC108981487, LOC108984418, LOC108985135, LOC108985191, LOC108988238, LOC108994360, LOC108994912, LOC109001819, LOC109002830, LOC109003935, LOC109004955, LOC109005252, LOC109006225, LOC109009744, LOC109011802, LOC109012500, LOC109012595, LOC109013074, LOC109016519, LOC109019938, LOC109020051, LOC109020066, LOC109020065, LOC109021066
Zinc finger domain, and Mono-/di-acylglycerol lipase, N-terminal: LOC108984418, LOC108988238, LOC108994912, LOC109002830, LOC109003935, LOC109004955, LOC109005252, LOC109006225, LOC109009744, LOC109011802, LOC109016519, LOC109019938, LOC109020051, LOC109020066, LOC109020065, LOC109021066
Zinc finger domain, and Carbonic anhydrase, alpha-class: LOC109004955, LOC109005252, LOC109016519, LOC109019938, LOC109020066
Mono-/di-acylglycerol lipase, N-terminal, and Zinc finger domain: LOC109003935, LOC109006225, LOC109011802, LOC109020051, LOC109021066
Mixed, incl. Metabolite repair, and tyrosyl-DNA phosphodiesterase activity: LOC108981487, LOC108985135, LOC108994360, LOC109012595, LOC109013074
Mixed, incl. Synaptotagmin, SMP domain, and Thioredoxin-like 3-1/3-2: LOC108979808, LOC108982052, LOC108985515, LOC108985693, LOC108997015, LOC108997087, LOC108997150, LOC108999311, LOC109013103, LOC109015449
Mixed, incl. Thioredoxin-like 3-1/3-2, and Carbonic anhydrase, alpha-class, conserved site: LOC108985693, LOC108997015, LOC108997087, LOC108997150, LOC109015449
Mixed, incl. CG-1 domains are highly conserved domains of about 130 amino-acid residues containing a predicted bipartite NLS and named after a partial cDNA clone isolated from parsley encoding a sequence-specific DNA-binding protein PUBMED:8075408. CG-1 domains ..., and Negative regulation of proteasomal protein catabolic process: LOC108979232, LOC108979259, LOC108986848, LOC108994781, LOC108996821, LOC109000490, LOC109003572, LOC109004511, LOC109004962, LOC109017224
Negative regulation of proteasomal protein catabolic process, and CG-1 domains are highly conserved domains of about 130 amino-acid residues containing a predicted bipartite NLS and named after a partial cDNA clone isolated from parsley encoding a sequence-specific DNA-binding protein PUBMED:8075408. CG-1 domains ...: LOC108979232, LOC108986848, LOC108994781, LOC108996821, LOC109000490
SNARE complex, and BET1, SNARE domain: LOC108979346, LOC108980074, LOC108982251, LOC108982495, LOC108982621, LOC108982732, LOC108984599, LOC108985959, LOC108991901, LOC108991917, LOC108992713, LOC108993308, LOC108994099, LOC108994153, LOC108994442, LOC108994616, LOC108995124, LOC108996060, LOC108996832, LOC108996875, LOC108997244, LOC108998646, LOC108999453, LOC109000890, LOC109001375, LOC109001779, LOC109001831, LOC109001845, LOC109001951, LOC109003227, LOC109004758, LOC109005288, LOC109005817, LOC109006350, LOC109006638, LOC109007210, LOC109009379, LOC109009392, LOC109009619, LOC109010815, LOC109011309, LOC109011310, LOC109012033, LOC109012076, LOC109012078, LOC109012090, LOC109012903, LOC109013275, LOC109014721, LOC109015583, LOC109015689, LOC109017711, LOC109018929, LOC109019112, LOC109021786
Mixed, incl. Intra-Golgi traffic, and BET1, SNARE domain: LOC108979346, LOC108982251, LOC108982495, LOC108982732, LOC108984599, LOC108991917, LOC108992713, LOC108993308, LOC108994442, LOC108994616, LOC108995124, LOC108996060, LOC108996832, LOC108996875, LOC108998646, LOC109000890, LOC109001375, LOC109001779, LOC109001831, LOC109001845, LOC109001951, LOC109004758, LOC109005288, LOC109006638, LOC109007210, LOC109009619, LOC109012076, LOC109012078, LOC109012903, LOC109013275, LOC109015583, LOC109015689, LOC109017711, LOC109019112, LOC109021786
SNARE interactions in vesicular transport, and SNARE complex disassembly: LOC108979346, LOC108982251, LOC108982495, LOC108982732, LOC108984599, LOC108991917, LOC108992713, LOC108993308, LOC108994442, LOC108994616, LOC108995124, LOC108996060, LOC109000890, LOC109001375, LOC109001779, LOC109001831, LOC109001845, LOC109001951, LOC109004758, LOC109005288, LOC109006638, LOC109007210, LOC109009619, LOC109012076, LOC109012078, LOC109012903, LOC109015583, LOC109015689, LOC109017711, LOC109021786
SNARE interactions in vesicular transport, and SNARE complex disassembly: LOC108979346, LOC108982251, LOC108982495, LOC108982732, LOC108984599, LOC108991917, LOC108993308, LOC108994442, LOC108994616, LOC108995124, LOC108996060, LOC109000890, LOC109001375, LOC109001779, LOC109001831, LOC109001845, LOC109001951, LOC109004758, LOC109005288, LOC109007210, LOC109009619, LOC109012076, LOC109012903, LOC109015689, LOC109021786
Mixed, incl. Snare region anchored in the vesicle membrane C-terminus, and Syntaxin-5 N-terminal, Sly1p-binding domain: LOC108979346, LOC108982495, LOC108984599, LOC108991917, LOC108993308, LOC108994442, LOC108996060, LOC109000890, LOC109001375, LOC109001779, LOC109001951, LOC109004758, LOC109005288, LOC109009619, LOC109012076, LOC109012903, LOC109015689, LOC109021786
Snare region anchored in the vesicle membrane C-terminus, and Syntaxin-5 N-terminal, Sly1p-binding domain: LOC108982495, LOC108984599, LOC108991917, LOC108994442, LOC109000890, LOC109001375, LOC109001779, LOC109005288, LOC109009619, LOC109012076, LOC109012903, LOC109015689
Mixed, incl. YKT6, SNARE motif, and Golgi SNAP receptor complex, subunit 1: LOC108984599, LOC109000890, LOC109001375, LOC109001779, LOC109009619, LOC109012903, LOC109015689
SNARE, and Soluble NSF attachment protein, SNAP: LOC108982621, LOC108985959, LOC108991901, LOC108994099, LOC108994153, LOC108997244, LOC108999453, LOC109003227, LOC109005817, LOC109006350, LOC109010815, LOC109011309, LOC109011310, LOC109012033, LOC109012090, LOC109014721, LOC109018929
Vesicle transport v-SNARE, N-terminal, and SNARE domain: LOC108982621, LOC108985959, LOC108994099, LOC108997244, LOC109006350, LOC109012033
Soluble NSF attachment protein activity, and Syntaxin 6, N-terminal: LOC108991901, LOC108994153, LOC109003227, LOC109005817, LOC109012090
Hypusine synthesis from eIF5A-lysine: LOC108986289, LOC108993111, LOC108996054, LOC109000289, LOC109009972, LOC109012966
Mixed, incl. Dsl1/NZR complex, and Remorin, N-terminal region: LOC108980146, LOC108983732, LOC108984442, LOC108989589, LOC108989988, LOC108995463, LOC108996789, LOC108997014, LOC109000629, LOC109002240, LOC109004934, LOC109008695, LOC109009446, LOC109014125, LOC109014124, LOC109014519, LOC109020111
Mixed, incl. Dsl1/NZR complex, and Vesicle-trafficking protein Sec22: LOC108980146, LOC108983732, LOC108989589, LOC108989988, LOC108995463, LOC108996789, LOC109000629, LOC109002240, LOC109004934, LOC109008695, LOC109009446, LOC109020111
Vesicle-trafficking protein Sec22, and Sec20: LOC108980146, LOC108996789, LOC109004934, LOC109008695, LOC109009446
Target SNARE coiled-coil homology domain: LOC108980657, LOC108982862, LOC108985258, LOC108990055, LOC108991586, LOC108997509, LOC109001157, LOC109002034, LOC109011169, LOC109011467, LOC109013048, LOC109013519, LOC109013808, LOC109020731, LOC109021228
Sec20, and Fructose biosynthesis: LOC108990055, LOC108997509, LOC109001157, LOC109011169, LOC109013048
Syntaxin, N-terminal domain, and NPSN/SNAP25-like, N-terminal SNARE domain: LOC108982862, LOC108985258, LOC109011467, LOC109013519, LOC109020731, LOC109021228
Syntaxin binding, and Synaptobrevin-like: LOC108981860, LOC108984461, LOC108984872, LOC108985734, LOC108986490, LOC108987263, LOC108987774, LOC108987878, LOC108990956, LOC108995090, LOC108997876, LOC108997907, LOC108998854, LOC108998952, LOC108998965, LOC109001204, LOC109002525, LOC109005410, LOC109006147, LOC109006149, LOC109009952, LOC109011078, LOC109014136, LOC109015164, LOC109015947, LOC109018881, LOC109021227, LOC109022082
Syntaxin binding, and Histone H3-K9 dimethylation: LOC108981860, LOC108984461, LOC108984872, LOC108985734, LOC108987263, LOC108987878, LOC108990956, LOC108997876, LOC108997907, LOC108998854, LOC108998965, LOC109001204, LOC109002525, LOC109005410, LOC109006147, LOC109006149, LOC109009952, LOC109011078, LOC109014136, LOC109015164, LOC109015947, LOC109021227, LOC109022082
